Organism: Aureibaculum algae 10Alg 115, genome GCF_006065315.1 (Bacteroidota); 20 of 26 orthologous groups of one pathway present.

- AlaS, Alanyl-tRNA synthetase (COG0013; EC 6.1.1.7): FF125_RS19500 (WP_138951602.1, 868 aa)
- AsnS, Aspartyl/asparaginyl-tRNA synthetase (COG0017; EC 6.1.1.22): FF125_RS01515 (WP_138948128.1, 476 aa)
- ArgS, Arginyl-tRNA synthetase (COG0018; EC 6.1.1.19): FF125_RS15680 (WP_138950665.1, 594 aa)
- AspS, Aspartyl-tRNA synthetase (COG0173; EC 6.1.1.12): FF125_RS20640 (WP_138951968.1, 581 aa)
- CysS, Cysteinyl-tRNA synthetase (COG0215; EC 6.1.1.16): FF125_RS07595 (WP_138949199.1, 491 aa)
- GatA, Asp-tRNAAsn/Glu-tRNAGln amidotransferase A subunit or related amidase (COG0154; EC 6.3.5.7): FF125_RS16000 (WP_138950742.1, 535 aa)
- GRS1, Glycyl-tRNA synthetase (COG0423; EC 6.1.1.14): FF125_RS14780 (WP_138950489.1, 514 aa)
- HisS, Histidyl-tRNA synthetase (COG0124; EC 6.1.1.21): FF125_RS13875 (WP_138950325.1, 457 aa)
- IleS, Isoleucyl-tRNA synthetase (COG0060; EC 6.1.1.5): FF125_RS01355 (WP_138948101.1, 1134 aa)
- LeuS, Leucyl-tRNA synthetase (COG0495; EC 6.1.1.4): FF125_RS20175 (WP_138951814.1, 1158 aa)
- LysU, Lysyl-tRNA synthetase (class II) (COG1190; EC 6.1.1.6): FF125_RS15070 (WP_138950536.1, 563 aa)
- MetG, Methionyl-tRNA synthetase (COG0143; EC 6.1.1.10): FF125_RS00980 (WP_138948035.1, 695 aa)
- PheS, Phenylalanyl-tRNA synthetase alpha subunit (COG0016; EC 6.1.1.20): FF125_RS04385 (WP_138952402.1, 343 aa)
- PheT, Phenylalanyl-tRNA synthetase beta subunit (COG0072; EC 6.1.1.20): FF125_RS07960 (WP_138949263.1, 810 aa)
- ProS, Prolyl-tRNA synthetase (COG0442; EC 6.1.1.15): FF125_RS05095 (WP_138948765.1, 491 aa)
- SerS, Seryl-tRNA synthetase (COG0172; EC 6.1.1.11): FF125_RS17685 (WP_138951023.1, 424 aa)
- TrpS, Tryptophanyl-tRNA synthetase (COG0180; EC 6.1.1.2): FF125_RS00855 (WP_138948013.1, 322 aa)
- TyrS, Tyrosyl-tRNA synthetase (COG0162; EC 6.1.1.1): FF125_RS21590 (WP_138952261.1, 431 aa)
- ThrS, Threonyl-tRNA synthetase (COG0441; EC 6.1.1.3): FF125_RS06000 (WP_138948920.1, 649 aa)
- ValS, Valyl-tRNA synthetase (COG0525; EC 6.1.1.9): FF125_RS06350 (WP_138948973.1, 883 aa)
Not found in this genome: GatB (COG0064), GatC (COG0721), GlyS (COG0751), GlyQ (COG0752), LysS (COG1384), SepRS (COG2024)

Pathway or system: Aminoacyl-tRNA synthetases.
